# Cell wall organisation > hemicellulose > xyloglucan > modification and degradation > alpha-L-fucosidase (FXG)

Organism: Manihot esculenta
Source: MapMan bin assignment (MapMan store resource 540)

Genes assigned to this bin (5):
LOC110608460, LOC110628370, LOC110609397, LOC110609396, LOC110629102

Identifier: 21.2.1.2.7
Parent bin: Cell wall organisation > hemicellulose > xyloglucan > modification and degradation
